Inorganic Ion Transport and Metabolism in Roseiflexus castenholzii DSM 13941
Subsystem of EMBL GEMs Roseiflexus castenholzii DSM 13941, a genome-scale metabolic model of Roseiflexus castenholzii DSM 13941. It holds 30 reactions and 23 genes.
The model file names no subsystems; reactions are grouped by the subsystem or pathway that their identifiers have in BiGG, VMH, KEGG or MetaCyc, so a group may be only a fragment of its pathway.

1. Calcium (Ca+2) transport out via proton antiport (periplasm)
   Calcium [cytosol] + H+ [periplasm] → H+ [cytosol] + Calcium [periplasm]
   Genes: WP_012122244.1

2. Calcium / sodium antiporter (1:1)
   Calcium [cytosol] + Sodium [periplasm] ⇌ Sodium [cytosol] + Calcium [periplasm]
   Genes: WP_012122410.1 or WP_012122746.1

3. Chloride transport out via proton antiport (2:1) (periplasm)
   H+ [cytosol] + 2 Chloride [periplasm] → 2 Chloride [cytosol] + H+ [periplasm]
   Genes: WP_083760324.1

4. Mercury (Hg+2) ABC transporter (periplasm)
   ATP [cytosol] + H2O [cytosol] + Hg2+ [cytosol] → ADP [cytosol] + H+ [cytosol] + Phosphate [cytosol] + Hg2+ [periplasm]
   Genes: WP_012120749.1

5. Mercury (Hg+2) transport out via proton antiport (periplasm)
   Hg2+ [cytosol] + H+ [periplasm] → H+ [cytosol] + Hg2+ [periplasm]
   Genes: WP_012120583.1

6. Magnesium (Mg+2) ABC transporter (ubtake, periplasm), EC 3.6.3.2
   ATP [cytosol] + H2O [cytosol] + Magnesium [periplasm] → ADP [cytosol] + H+ [cytosol] + Magnesium [cytosol] + Phosphate [cytosol]
   Genes: WP_011997652.1 or WP_012120084.1 or WP_012121024.1

7. Manganese (Mn+2) transport out via proton antiport (periplasm)
   Mn2+ [cytosol] + H+ [periplasm] → H+ [cytosol] + Mn2+ [periplasm]
   Genes: WP_012120583.1

8. Sodium transport out via proton antiport (cytoplasm to periplasm)
   Sodium [cytosol] + H+ [periplasm] → H+ [cytosol] + Sodium [periplasm]
   Genes: WP_012122237.1

9. Ammonia reversible transport (periplasm)
   Ammonium [periplasm] ⇌ Ammonium [cytosol]
   Genes: none (spontaneous)

10. Salmochelin S4 Fe III transport via ABC system periplasm
   ATP [cytosol] + H2O [cytosol] + Salmochelin-S4-Fe-III [periplasm] → ADP [cytosol] + H+ [cytosol] + Phosphate [cytosol] + Salmochelin-S4-Fe-III [cytosol]

11. Salmochelin S4 Fe III reduction Fe III unloading
   FADH2 + 2 Salmochelin-S4-Fe-III → FAD + 2 Fe2+ + 2 H+ + 2 Salmochelin-S4  (cytosol)

12. Iron (Fe+2) transport out via proton antiport (periplasm)
   Fe2+ [cytosol] + H+ [periplasm] → H+ [cytosol] + Fe2+ [periplasm]
   Genes: WP_012120583.1

13. Iron (II) transport via ABC system (periplasm)
   ATP [cytosol] + H2O [cytosol] + Fe2+ [periplasm] → ADP [cytosol] + Fe2+ [cytosol] + H+ [cytosol] + Phosphate [cytosol]
   Genes: WP_012122663.1 or WP_012122706.1 or WP_012122707.1

14. Salmochelin S4 transport secretion periplasm
   H+ [periplasm] + Salmochelin-S4 [periplasm] → H+ [cytosol] + Salmochelin-S4 [extracellular space]

15. Cadmium (Cd+2) ABC transporter (periplasm), EC 3.6.3.46
   ATP [cytosol] + Cadmium [cytosol] + H2O [cytosol] → ADP [cytosol] + H+ [cytosol] + Phosphate [cytosol] + Cadmium [periplasm]
   Genes: WP_012120749.1

16. Cadmium (+2) transport in via permease (no H+)
   Cadmium [periplasm] → Cadmium [cytosol]

17. Cadmium (Cd+2) transport out via proton antiport (periplasm)
   Cadmium [cytosol] + H+ [periplasm] → H+ [cytosol] + Cadmium [periplasm]
   Genes: WP_012120583.1

18. Cobalt (Co+2) ABC transporter (periplasm)
   ATP [cytosol] + Co2+ [cytosol] + H2O [cytosol] → ADP [cytosol] + H+ [cytosol] + Phosphate [cytosol] + Co2+ [periplasm]
   Genes: WP_011997675.1 or WP_012120749.1

19. Cobalt transport in via permease (no H+)
   Co2+ [periplasm] → Co2+ [cytosol]

20. Cobalt (Co+2) transport out via proton antiport (periplasm)
   Co2+ [cytosol] + H+ [periplasm] → H+ [cytosol] + Co2+ [periplasm]
   Genes: WP_012120583.1

21. Copper (Cu+2) ABC transporter (periplasm), EC 3.6.3.4
   ATP [cytosol] + Cu2+ [cytosol] + H2O [cytosol] → ADP [cytosol] + H+ [cytosol] + Phosphate [cytosol] + Cu2+ [periplasm]
   Genes: WP_012120749.1

22. Copper transport in via permease (no H+)
   Cu2+ [periplasm] → Cu2+ [cytosol]

23. Potassium transport in via proton symport (periplasm)
   H+ [periplasm] + Potassium [periplasm] → H+ [cytosol] + Potassium [cytosol]
   Genes: WP_012119475.1 or WP_012121549.1 or (WP_012120298.1 and WP_012120299.1 and WP_012121575.1)

24. Potassium transport out via proton antiport (periplasm)
   Potassium [cytosol] + H+ [periplasm] → H+ [cytosol] + Potassium [periplasm]
   Genes: WP_011997568.1

25. Nickle (Ni+2) ABC transporter (periplasm), EC 3.6.3.24
   ATP [cytosol] + H2O [cytosol] + Nickel [cytosol] → ADP [cytosol] + H+ [cytosol] + Phosphate [cytosol] + Nickel [periplasm]
   Genes: WP_012120749.1

26. Nickel transport via ABC system (uptake, periplasm), EC 3.6.3.24
   ATP [cytosol] + H2O [cytosol] + Nickel [periplasm] → ADP [cytosol] + H+ [cytosol] + Nickel [cytosol] + Phosphate [cytosol]
   Genes: WP_012122711.1 and WP_012122805.1 and WP_012122806.1

27. Nickle (Ni+2) transport out via proton antiport (periplasm)
   Nickel [cytosol] + H+ [periplasm] → H+ [cytosol] + Nickel [periplasm]
   Genes: WP_012120583.1

28. Zinc (Zn+2) ABC transporter, efflux (periplasm), EC 3.6.3.5
   ATP [cytosol] + H2O [cytosol] + Zinc [cytosol] → ADP [cytosol] + H+ [cytosol] + Phosphate [cytosol] + Zinc [periplasm]
   Genes: WP_012120749.1

29. Zinc transport in via permease (no H+)
   Zinc [periplasm] → Zinc [cytosol]

30. Zinc (Zn+2) transport out via proton antiport (periplasm)
   Zinc [cytosol] + H+ [periplasm] → H+ [cytosol] + Zinc [periplasm]
   Genes: WP_012120583.1

Genes: WP_012122244.1, WP_012122410.1, WP_012122746.1, WP_012120749.1, WP_012120583.1, WP_083760324.1, WP_011997675.1, WP_012122663.1, WP_012122706.1, WP_012122707.1, WP_012119475.1, WP_012121549.1, WP_012120298.1, WP_012120299.1, WP_012121575.1, WP_011997568.1, WP_011997652.1, WP_012120084.1, WP_012121024.1, WP_012122237.1, WP_012122711.1, WP_012122805.1, WP_012122806.1